Fatty acid biosynthesis in Hathewaya histolytica

Class: Lipid metabolism. Proteins placed by automatic annotation (unreviewed entries).

Member: beta-ketoacyl-[acyl-carrier-protein] synthase III (EC 2.3.1.180); branched-chain beta-ketoacyl-[acyl-carrier-protein] synthase (EC 2.3.1.300). Genes: fabH (NCTC503_02685, A0A4V6Z1H0)
  malonyl-[ACP] + acetyl-CoA + H(+) = 3-oxobutanoyl-[ACP] + CO2 + CoA [RHEA:12080]
  2-methylpropanoyl-CoA + malonyl-[ACP] + H(+) = 4-methyl-3-oxopentanoyl-[ACP] + CO2 + CoA [RHEA:42268]
  3-methylbutanoyl-CoA + malonyl-[ACP] + H(+) = 5-methyl-3-oxohexanoyl-[ACP] + CO2 + CoA [RHEA:42272]
  (2S)-2-methylbutanoyl-CoA + malonyl-[ACP] + H(+) = (4S)-4-methyl-3-oxohexanoyl-[ACP] + CO2 + CoA [RHEA:42276]
Member: 3-oxoacyl-[acyl-carrier-protein] reductase (EC 1.1.1.100). Genes: fabG_3 (NCTC503_02681, A0A4U9RX51)
  a (3R)-hydroxyacyl-[ACP] + NADP(+) = a 3-oxoacyl-[ACP] + NADPH + H(+) [RHEA:17397]
Member: beta-ketoacyl-[acyl-carrier-protein] synthase I (EC 2.3.1.41); beta-ketoacyl-[acyl-carrier-protein] synthase II (EC 2.3.1.179). Genes: fabF_3 (NCTC503_02680, A0A4U9S3P7)
  a fatty acyl-[ACP] + malonyl-[ACP] + H(+) = a 3-oxoacyl-[ACP] + holo-[ACP] + CO2 [RHEA:22836]
  (9Z)-hexadecenoyl-[ACP] + malonyl-[ACP] + H(+) = 3-oxo-(11Z)-octadecenoyl-[ACP] + holo-[ACP] + CO2 [RHEA:55040]
Other members. Genes: acpP_1 (NCTC503_01522, A0A4U9RE55), accB_1 (NCTC503_02149, A0A4U9RQ22), acpP_2 (NCTC503_02684, A0A4U9RV22), accB_2 (NCTC503_02679, A0A4U9RWR8)
